# Cell wall organisation > hemicellulose > heteromannan > biosynthesis > mannan synthase activities

Organism: Olea europaea
Source: MapMan bin assignment (PLAZA 5.0)

Cell wall organisation > hemicellulose > heteromannan > biosynthesis > mannan synthase activities > mannan synthase (CSLA) (4):
Oeu056541.1, Oeu016985.3, Oeu023725.1, Oeu023853.1

Cell wall organisation > hemicellulose > heteromannan > biosynthesis > mannan synthase activities > mannan synthase (CSLD) (8):
- Oeu026865.1
- Oeu048315.1
- Oeu031701.1
- Oeu001189.1
- Oeu017084.1
- Oeu031705.2
- Oeu023590.1
- Oeu031082.1

Identifier: 21.2.3.1.1
Parent bin: Cell wall organisation > hemicellulose > heteromannan > biosynthesis
Child terms with annotated genes: Cell wall organisation > hemicellulose > heteromannan > biosynthesis > mannan synthase activities > mannan synthase (CSLA) (4); Cell wall organisation > hemicellulose > heteromannan > biosynthesis > mannan synthase activities > mannan synthase (CSLD) (8)
